Transport, Inner Membrane in Candidatus Methanoplasma termitum
Subsystem of KBase model GCF_000800805.1, a genome-scale metabolic model of Candidatus Methanoplasma termitum. It holds 4 reactions and 3 genes.
The model file names no subsystems; reactions are grouped by the subsystem or pathway that their identifiers have in BiGG, VMH, KEGG or MetaCyc, so a group may be only a fragment of its pathway.

1. spermidine transport via ABC system (rxn05175_c0), EC 3.6.3.31
   H2O [cytosol] + ATP [cytosol] + Spermidine [extracellular space] → ADP [cytosol] + Phosphate [cytosol] + H+ [cytosol] + Spermidine [cytosol]
   Genes: Mpt1_RS05590 and Mpt1_RS05600 and Mpt1_RS05595

2. putrescine transport via ABC system (rxn05163_c0), EC 3.6.3.31
   H2O [cytosol] + ATP [cytosol] + Putrescine [extracellular space] → ADP [cytosol] + Phosphate [cytosol] + H+ [cytosol] + Putrescine [cytosol]
   Genes: Mpt1_RS05590 and Mpt1_RS05600 and Mpt1_RS05595

3. D-glucose transport via PEP:Pyr PTS (rxn05226_c0)
   D-Glucose [extracellular space] + Phosphoenolpyruvate [cytosol] → Pyruvate [cytosol] + D-glucose-6-phosphate [cytosol]

4. manganese transport in via proton symport (rxn05618_c0), EC 2.A.55.-.-
   Mn2+ [extracellular space] + H+ [extracellular space] → Mn2+ [cytosol] + H+ [cytosol]